MapMan bin: Lipid metabolism > fatty acid biosynthesis > mitochondrial fatty acid synthase (mtFAS) system
Species: Oryza brachyantha
Database: MapMan bin assignment (PLAZA 5.0)
Identifier: 5.1.5
Parent bin: Lipid metabolism > fatty acid biosynthesis
Child terms with annotated genes: Lipid metabolism > fatty acid biosynthesis > mitochondrial fatty acid synthase (mtFAS) system > acyl carrier protein (mtACP) (3); Lipid metabolism > fatty acid biosynthesis > mitochondrial fatty acid synthase (mtFAS) system > phosphopantetheinyl transferase (mtPPT) (1); Lipid metabolism > fatty acid biosynthesis > mitochondrial fatty acid synthase (mtFAS) system > malonyl-CoA synthetase (mtMCS) (1); Lipid metabolism > fatty acid biosynthesis > mitochondrial fatty acid synthase (mtFAS) system > malonyl-CoA:ACP transacylase (MCAT) (1); Lipid metabolism > fatty acid biosynthesis > mitochondrial fatty acid synthase (mtFAS) system > ketoacyl-ACP synthase (mtKAS) (1); Lipid metabolism > fatty acid biosynthesis > mitochondrial fatty acid synthase (mtFAS) system > enoyl-ACP reductase (mtER) (1)

Lipid metabolism > fatty acid biosynthesis > mitochondrial fatty acid synthase (mtFAS) system > acyl carrier protein (mtACP) (3):
LOC102709843, LOC102712973, OB03G33370

Lipid metabolism > fatty acid biosynthesis > mitochondrial fatty acid synthase (mtFAS) system > phosphopantetheinyl transferase (mtPPT) (1):
- LOC102702773 (4'-phosphopantetheinyl transferase HetI-like)

Lipid metabolism > fatty acid biosynthesis > mitochondrial fatty acid synthase (mtFAS) system > malonyl-CoA synthetase (mtMCS) (1):
- LOC102703440 (malonate--CoA ligase)

Lipid metabolism > fatty acid biosynthesis > mitochondrial fatty acid synthase (mtFAS) system > malonyl-CoA:ACP transacylase (MCAT) (1):
- LOC102717695 (malonyl CoA-acyl carrier protein transacylase)

Lipid metabolism > fatty acid biosynthesis > mitochondrial fatty acid synthase (mtFAS) system > ketoacyl-ACP synthase (mtKAS) (1):
OB02G16660

Lipid metabolism > fatty acid biosynthesis > mitochondrial fatty acid synthase (mtFAS) system > enoyl-ACP reductase (mtER) (1):
OB10G21470
